16bestgem Undaria pinnatifida: pyrimidine deoxyribonucleotides de novo biosynthesis II
Organism: Undaria pinnatifida
4 reactions and 48 genes.

1. nucleotide diphosphatase
   dUTP + H2O -> H+ + dUMP + diphosphate  (cytosol)
   Genes: (UNPIN0091CG0230) or (UNPIN0003CG0220) or (UNPIN1945CG0010 and UNPIN0684CG0010) or (UNPIN0060CG0300) or (UNPIN0003CG0210) or (UNPIN0105CG0120 and UNPIN2679CG0030 and UNPIN0061CG0360) or (UNPIN2994CG0020 and UNPIN0453CG0040) or (UNPIN0081CG0190) or (UNPIN0655CG0040) or (UNPIN0286CG0090) or (UNPIN1945CG0010) or (UNPIN0250CG0120) or (UNPIN2994CG0020) or (UNPIN0117CG0090) or (UNPIN0045CG0240) or (UNPIN0113CG0020) or (UNPIN1408CG0050 and UNPIN0641CG0070) or (UNPIN0060CG0310)

2. 5,10-Methylenetetrahydrofolate:dUMP C-methyltransferase
   a 5,10-methylenetetrahydrofolate + dUMP -> dTMP + a 7,8-dihydrofolate  (cytosol)
   Genes: (UNPIN0043CG0430) or (UNPIN0419CG0040) or (UNPIN0166CG0090) or (UNPIN0056CG0280) or (UNPIN0704CG0040)

3. ATP:dTMP phosphotransferase
   ATP + dTMP -> ADP + dTDP  (cytosol)
   Genes: (UNPIN1331CG0090) or (UNPIN0186CG0030)

4. ATP:nucleoside-diphosphate phosphatransferase
   ATP + dTDP -> dTTP + ADP  (cytosol)
   Genes: (UNPIN0497CG0040 and UNPIN2367CG0020) or (UNPIN0006CG0570) or (UNPIN0188CG0270 and UNPIN0007CG0140) or (UNPIN0098CG0240) or (UNPIN1489CG0030 and UNPIN1254CG0010 and UNPIN0032CG0280 and UNPIN0025CG0280 and UNPIN0675CG0070) or (UNPIN0043CG0060) or (UNPIN0001CG0490) or (UNPIN0006CG0570 and UNPIN0497CG0040 and UNPIN2367CG0020) or (UNPIN0025CG0280) or (UNPIN1599CG0050) or (UNPIN0675CG0070) or (UNPIN1254CG0010) or (UNPIN0007CG0140) or (UNPIN0188CG0270) or (UNPIN0029CG0330) or (UNPIN1489CG0030) or (UNPIN0675CG0070 and UNPIN1254CG0010) or (UNPIN0002CG0710) or (UNPIN0848CG0030 and UNPIN0159CG0240) or (UNPIN2265CG0010) or (UNPIN1599CG0040)

Genes: UNPIN0497CG0040, UNPIN2367CG0020, UNPIN0006CG0570, UNPIN0188CG0270, UNPIN0007CG0140, UNPIN0098CG0240, UNPIN1489CG0030, UNPIN1254CG0010, UNPIN0032CG0280, UNPIN0025CG0280, UNPIN0675CG0070, UNPIN0043CG0060, UNPIN0001CG0490, UNPIN1599CG0050, UNPIN0029CG0330, UNPIN0002CG0710, UNPIN0848CG0030, UNPIN0159CG0240, UNPIN2265CG0010, UNPIN1599CG0040, UNPIN1331CG0090, UNPIN0186CG0030, UNPIN0091CG0230, UNPIN0003CG0220, UNPIN1945CG0010, UNPIN0684CG0010, UNPIN0060CG0300, UNPIN0003CG0210, UNPIN0105CG0120, UNPIN2679CG0030, UNPIN0061CG0360, UNPIN2994CG0020, UNPIN0453CG0040, UNPIN0081CG0190, UNPIN0655CG0040, UNPIN0286CG0090, UNPIN0250CG0120, UNPIN0117CG0090, UNPIN0045CG0240, UNPIN0113CG0020, UNPIN1408CG0050, UNPIN0641CG0070, UNPIN0060CG0310, UNPIN0043CG0430, UNPIN0419CG0040, UNPIN0166CG0090, UNPIN0056CG0280, UNPIN0704CG0040